Pathway: Styrene degradation - Protaetiibacter intestinalis
KEGG pathway lyd00643
Organism: Protaetiibacter intestinalis (Prokaryotes > Bacteria > Actinomycetota > Protaetiibacter)
Derived from the reference map by orthology, which does not show that the pathway is active here.
Class: Metabolism > Xenobiotics biodegradation and metabolism

[Reactions]
  Acrylamide => Acrylic acid. Acrylic acid + Ammonia <=> Acrylamide + H2O (R05551, EC 3.5.1.4). Catalysed by amidase: D7I47_00800, D7I47_01725, D7I47_11220.
  3-Vinylcatechol => 2-Hydroxy-6-oxoocta-2,4,7-trienoate. 3-Vinylcatechol + Oxygen <=> 2-Hydroxy-6-oxoocta-2,4,7-trienoate (R05404, EC 1.13.11.2). Catalysed by catechol 2,3-dioxygenase: D7I47_05240.
  2-Phenylacetamide => Phenylacetic acid. 2-Phenylacetamide + H2O <=> Phenylacetic acid + Ammonia (R02540, EC 3.5.1.4). Catalysed by amidase: D7I47_00800, D7I47_01725, D7I47_11220.
